One subsystem of Path2Models BMID000000140564, a genome-scale metabolic model of Phytophthora infestans (strain T30-4): 11 reactions and 9 genes.
The model assigns no subsystems; reactions are grouped by the KEGG pathway of their KEGG reaction, so a group may be only a fragment of its pathway. Arrows are two-way because the pipeline did not curate directions.

1. glycerone phosphate:iminosuccinate alkyltransferase (cyclizing), EC 2.5.1.72
   Iminoaspartate + glycerone phosphate <=> 2 H2O + quinolinate(2-) + phosphate  (intracellular)
   Genes: PITG_06783

2. Nicotinate-nucleotide:pyrophosphate phosphoribosyltransferase (carboxylating), EC 2.4.2.19
   2 H(+) + 5-phosphoribosyl diphosphate + quinolinate(2-) <=> diphosphate(3-) + CO(2) + nicotinate beta-D-ribonucleotide  (intracellular)
   Genes: PITG_19932

3. Nicotinate D-ribonucleotide phosphohydrolase, EC 3.1.3.5
   nicotinate beta-D-ribonucleotide + H2O <=> beta-D-ribosylnicotinate + phosphate  (intracellular)
   Genes: PITG_07904 or PITG_07911

4. Nicotinate D-ribonucleoside:orthophosphate ribosyltransferase, EC 2.4.2.1
   H(+) + nicotinate + alpha-D-ribose 1-phosphate(2-) <=> beta-D-ribosylnicotinate + phosphate  (intracellular)
   Genes: PITG_16203 or PITG_17711

5. Nicotinate D-ribonucleotide:diphosphate phosphoribosyltransferase, EC 2.4.2.11
   H(+) + nicotinate + 5-phosphoribosyl diphosphate <=> diphosphate(3-) + nicotinate beta-D-ribonucleotide  (intracellular)
   Genes: PITG_13991

6. Deamido-NAD+:L-glutamine amido-ligase (AMP-forming), EC 6.3.1.5, 6.3.5.1
   H2O + ATP + deamido-NAD(2-) + L-glutamine zwitterion <=> H(+) + diphosphate(3-) + AMP + NAD(+) + L-glutamate  (intracellular)
   Genes: PITG_05520

7. ATP:NAD+ 2'-phosphotransferase, EC 2.7.1.23
   H(+) + NADP(+) + ADP <=> ATP + NAD(+)  (intracellular)
   Genes: PITG_02750

8. deamido-NAD+:ammonia ligase (AMP-forming), EC 6.3.1.5, 6.3.5.1
   H(+) + diphosphate(3-) + AMP + NAD(+) <=> NH4(+) + ATP + deamido-NAD(2-)  (intracellular)
   Genes: PITG_05520

9. NADPH:NAD+ oxidoreductase, EC 1.6.1.1, 1.6.1.2
   NADPH + NAD(+) <=> NADH(2-) + NADP(+)  (intracellular)
   Genes: PITG_02750

10. Nicotinamide ribonucleotide phosphohydrolase, EC 3.1.3.5
   H2O + beta-nicotinamide D-ribonucleotide <=> beta-nicotinamide D-riboside + phosphate  (intracellular)
   Genes: PITG_07904 or PITG_07911

11. N-Ribosylnicotinamide:orthophosphate ribosyltransferase, EC 2.4.2.1
   H(+) + nicotinamide + alpha-D-ribose 1-phosphate(2-) <=> beta-nicotinamide D-riboside + phosphate  (intracellular)
   Genes: PITG_16203 or PITG_17711

Subsystem: Nicotinate and nicotinamide metabolism